Phytyl-PP biosynthesis

Organism: Cucumis sativus
Source: Plant Reactome R-CSA-1119602; GO: phytyl diphosphate biosynthetic process (GO:0033521)

Inferred computationally, by protein orthology, from the curated rice pathway; names of forms and residue numbers follow that pathway's proteins.

Parent pathway: Secondary metabolism

Steps in order:

1. geranylgeranyl diphosphate+NADPH->dihydrogeranylgeranyl-PP+NADP+
Reaction: geranylgeranyl diphosphate + NADPH -> dihydrogeranylgeranyl-PP + NADP+
Compartment: plastid stroma
Catalyst: LOC101221755, oxidoreductase activity, acting on the CH-CH group of donors, NAD or NADP as acceptor (EC 1.3.1)
Where:
  geranylgeranyl diphosphate = 2-trans,6-trans,10-trans-geranylgeranyl diphosphate
Next: step 2

2. dihydrogeranylgeranyl-PP+NADPH->tetrahydrogeranylgeranyl-PP+NADP+
Reaction: NADPH + dihydrogeranylgeranyl-PP -> tetrahydrogeranylgeranyl-PP + NADP+
Compartment: plastid stroma
Catalyst: LOC101221755, oxidoreductase activity, acting on the CH-CH group of donors, NAD or NADP as acceptor (EC 1.3.1)
Next: step 3

3. tetrahydrogeranylgeranyl-PP+NADPH->phytyl-PP+NADP+
Reaction: tetrahydrogeranylgeranyl-PP + NADPH -> phytyl-PP + NADP+
Compartment: plastid stroma
Catalyst: LOC101221755, oxidoreductase activity, acting on the CH-CH group of donors, NAD or NADP as acceptor (EC 1.3.1)
Where:
  phytyl-PP = (E)-3,7,11,15-tetramethylhexadec-2-en-1-yl diphosphate

Genes (1): LOC101221755